# Sulfur relay system - Allobaculum mucilyticum
KEGG pathway amuo04122
Organism: Allobaculum mucilyticum (Prokaryotes > Bacteria > other Bacillota > Allobaculum)
Derived from the reference map by orthology, which does not show that the pathway is active here.
Class: Genetic Information Processing > Folding, sorting and degradation

Ubiquitin and ubiquitin-like proteins (Ubls) are signalling messengers that control many cellular functions, such as cell proliferation, apoptosis, and DNA repair. It is suggested that Ub-protein modification evolved from prokaryotic sulfurtransfer systems. Molybdenum cofactor (Moco) and thiamin are sulfur-containing cofactors whose biosynthesis includes a key sulfur transfer step that uses unique sulfur carrier proteins, MoaD and ThiS. Ubiquitin, MoaD, and ThiS are all structurally related proteins whose C-termini are activated through adenylation by homologous E1-like enzymes. s2T biosynthesis may share similar chemistry with Moco and thiamin synthesis. In Saccharomyces cerevisiae, Urm1 and Uba4 function as part of a ubl protein conjugation system, though they have sequence homology to bacterial sulfur-transfer enzymes and the ability to function in sulfur transfer.

## Interactions and regulation (reference wiring, genes placed by orthology)
  KWG62_10010 [iscS] activates thiI.

## Genes
  KWG62_10010: cysteine desulfurase [K04487; EC 2.8.1.7]
  mnmA (KWG62_01115): tRNA 2-thiouridine(34) synthase MnmA [K00566; EC 2.8.1.13]
  thiI (KWG62_10015): tRNA 4-thiouridine(8) synthase ThiI [K03151; EC 2.8.1.4]
